One subsystem of EMBL GEMs Alloscardovia criceti DSM 17774, a genome-scale metabolic model of Alloscardovia criceti DSM 17774: 6 reactions and 3 genes.
The model file names no subsystems; reactions are grouped by the subsystem or pathway that their identifiers have in BiGG, VMH, KEGG or MetaCyc, so a group may be only a fragment of its pathway.

1. Mevalonate kinase  atp, EC 2.7.1.36
   ATP + R Mevalonate => ADP + H+ + R 5 Phosphomevalonate  (cytosol)
   Genes: WP_018142842.1

2. Phosphomevalonate kinase, EC 2.7.4.2
   ATP + R 5 Phosphomevalonate => ADP + R 5 Diphosphomevalonate  (cytosol)
   Genes: WP_083907375.1

3. Diphosphomevalonate decarboxylase, EC 4.1.1.33
   ATP + R 5 Diphosphomevalonate => ADP + CO2 + Isopentenyl diphosphate + Phosphate  (cytosol)
   Genes: WP_018142841.1

4. Mevalonate kinase  ctp, EC 2.7.1.36
   CTP + R Mevalonate => CDP + H+ + R 5 Phosphomevalonate  (cytosol)
   Genes: WP_018142842.1

5. Mevalonate kinase  gtp, EC 2.7.1.36
   GTP + R Mevalonate => GDP + H+ + R 5 Phosphomevalonate  (cytosol)
   Genes: WP_018142842.1

6. Mevalonate kinase  utp, EC 2.7.1.36
   UTP + R Mevalonate => H+ + UDP + R 5 Phosphomevalonate  (cytosol)
   Genes: WP_018142842.1

Genes: WP_018142841.1, WP_018142842.1, WP_083907375.1

Subsystem: Sterol Biosynthesis